Organism: Fischerella NIES-3754, genome GCF_001548455.1 (Cyanobacteriota); 3 of 3 orthologous groups of one pathway present.

- ThrB, Homoserine kinase (COG0083; EC 2.7.1.39): FIS3754_RS17915 (WP_062248550.1, 332 aa)
- SrkA, Homoserine kinase (COG2334; EC 2.7.1.39): FIS3754_RS05930 (WP_062245005.1, 372 aa)
- ThrC, Threonine synthase (COG0498; EC 4.2.3.1): FIS3754_RS13205 (WP_009454732.1, 363 aa), FIS3754_RS16615 (WP_062248180.1, 432 aa)

Pathway or system: Threonine biosynthesis.
